Pathway: Pentose and glucuronate interconversions - Brachybacterium huguangmaarense
KEGG pathway bhq00040
Organism: Brachybacterium huguangmaarense (Prokaryotes > Bacteria > Actinomycetota > Brachybacterium)
Derived from the reference map by orthology, which does not show that the pathway is active here.
Class: Metabolism > Carbohydrate metabolism

[Reactions]
* UDP-glucose <=> UDP-glucuronate. UDP-glucose + H2O + 2 NAD+ <=> UDP-glucuronate + 2 NADH + 2 H+ (R00286, EC 1.1.1.22). Catalysed by UDPglucose 6-dehydrogenase: BRM3_05760.
* D-Xylulose <=> D-Xylulose 5-phosphate. ATP + D-Xylulose <=> ADP + D-Xylulose 5-phosphate (R01639, EC 2.7.1.17). Catalysed by xylulokinase: xylB (BRM3_03835).
* D-Glucose 1-phosphate => UDP-glucose. UTP + D-Glucose 1-phosphate <=> Diphosphate + UDP-glucose (R00289, EC 2.7.7.9). Catalysed by UTP--glucose-1-phosphate uridylyltransferase: BRM3_11025.
* Xylitol => D-Xylose. Xylitol + Oxygen <=> D-Xylose + Hydrogen peroxide (R07152, EC 1.1.3.41). Catalysed by alditol oxidase: BRM3_03850.
* D-Ribulose 5-phosphate <=> D-Xylulose 5-phosphate (R01529, EC 5.1.3.1). Catalysed by ribulose-phosphate 3-epimerase: rpe (BRM3_11930).
* D-Ribulose 1-phosphate <=> Glycerone phosphate + Glycolaldehyde (R12696, EC 4.1.2.17). Catalysed by L-fuculose-phosphate aldolase: BRM3_03810.
